OBART03G41810 targets (part 3 of 7)
Oryza barthii, PlantRegMap

Method: promoter scan with the factor's binding motif, no further support

Genes with the motif in their promoter, continued:
OBART01G31670, OBART10G15920, OBART01G07270, OBART07G23670, OBART07G12180, OBART01G13870, OBART03G35880, OBART06G26020, OBART10G19200, OBART01G25460, OBART12G10960, OBART05G27410, OBART03G28260, OBART03G17840, OBART02G30520, OBART02G16500, OBART03G29260, OBART01G35790, OBART03G26780, OBART06G21450, OBART01G19100, OBART07G21240, OBART02G21420, OBART11G20510, OBART06G11660,
OBART07G24470, OBART02G03990, OBART12G17930, OBART09G15250, OBART05G19310, OBART03G19050, OBART02G34200, OBART01G07660, OBART12G15490, OBART11G07910, OBART09G20150, EPlOBAG00000000233, OBART01G14650, OBART06G28290, EPlOBAG00000002568, OBART05G20640, OBART01G35270, OBART02G15930, OBART12G07800, OBART09G09940, OBART01G17950, OBART02G34140, EPlOBAG00000002720, OBART06G18250, OBART06G20610,
OBART12G17820, OBART01G20740, OBART07G03420, OBART01G36440, OBART06G27280, OBART12G18700, OBART08G00270, OBART09G06420, OBART05G06390, OBART03G05700, OBART05G22950, OBART11G06860, OBART09G19000, OBART09G12250, OBART04G23220, OBART08G01380, OBART07G27240, OBART01G29100, OBART02G02210, OBART03G02970, OBART12G01410, OBART03G28330, OBART02G22420, OBART09G15490, OBART02G33420,
OBART12G12230, OBART01G42590, OBART05G22270, OBART01G17080, OBART04G12710, OBART03G35800, OBART01G08180, OBART07G15760, OBART02G01900, OBART09G18260, OBART12G01200, OBART03G17520, OBART05G01230, OBART09G14230, OBART11G04430, OBART05G05180, OBART05G03840, OBART08G00590, OBART04G11400, EPlOBAG00000002147, OBART11G11050, OBART01G42340, OBART12G19570, OBART04G02730, OBART02G26070,
OBART03G11200, OBART03G23090, OBART11G12710, OBART11G07460, OBART07G11380, OBART03G26670, OBART02G17910, OBART12G01430, OBART04G07540, OBART01G26840, OBART12G03650, OBART10G07410, OBART01G29650, OBART01G28700, OBART07G11720, OBART01G36300, OBART04G21950, OBART02G35250, OBART03G34640, OBART04G06840, OBART05G23430, OBART04G18780, OBART01G08620, OBART05G09700, OBART02G25260,
OBART03G27050, OBART11G14760, OBART10G10280, OBART09G10790, OBART01G41800, OBART04G28050, OBART01G21920, OBART09G05060, OBART08G13400, OBART03G28450, OBART03G11840, OBART09G03030, OBART10G12120, OBART06G17560, OBART12G15510, OBART06G02350, OBART11G21890, OBART01G04160, OBART04G18640, OBART07G11030, OBART02G07540, OBART03G40380, OBART12G19310, OBART01G41910, OBART12G18920,
OBART02G25410, OBART09G08120, OBART01G15000, OBART03G20680, OBART11G06130, OBART04G02080, OBART10G07040, OBART11G05430, OBART10G19010, OBART05G28080, OBART03G07680, OBART09G15700, OBART11G01250, OBART07G15300, OBART11G20100, OBART12G16140, OBART06G12790, OBART09G04380, OBART05G26030, OBART10G02470, OBART08G18770, OBART07G16780, OBART10G16970, OBART10G06660, OBART09G16020,
OBART03G40800, OBART12G09710, OBART07G21880, OBART03G25890, OBART04G28610, OBART11G07640, OBART12G06300, OBART03G37210, OBART11G09650, OBART01G07360, OBART07G12210, OBART05G20420, OBART01G20930, OBART03G13480, OBART03G15130, OBART03G38300, OBART08G16180, OBART03G07360, OBART03G30380, OBART05G16780, OBART02G14180, OBART05G06840, OBART04G23090, OBART07G00130, OBART08G20900,
OBART04G06530, OBART02G29270, OBART11G05570, OBART12G06850, OBART07G23530, OBART07G12650, OBART03G06990, OBART08G04540, OBART07G26880, OBART05G18730, OBART12G02570, OBART08G09750, OBART07G08030, OBART03G04840, OBART05G24920, OBART05G24410, OBART03G29980, OBART12G19220, OBART03G28160, OBART09G07040, OBART12G10080, OBART11G05100, OBART03G22780, OBART04G30020, EPlOBAG00000000319,
OBART09G07900, OBART10G18680, OBART11G18190, OBART10G07120, OBART06G27250, OBART08G13110, OBART01G27500, OBART07G15560, OBART09G16740, OBART11G23510, OBART02G08790, OBART05G26970, OBART02G17630, OBART11G09860, OBART05G17370, OBART04G28230, OBART04G19270, OBART06G16970, OBART03G41150, OBART12G14590, OBART03G03220, OBART04G00290, OBART05G24970, OBART10G02800, OBART07G06290,
OBART10G18900, OBART05G06380, OBART06G09550, OBART03G16610, OBART12G02420, OBART02G03060, OBART01G39490, OBART02G35460, OBART05G21810, OBART03G04150, OBART08G04430, OBART12G01450, OBART02G24730, OBART01G34560, OBART07G14610, OBART09G03790, OBART08G11620, OBART07G15510, OBART12G06000, OBART07G21260, OBART09G19110, OBART03G00060, OBART12G09840, OBART08G09400, OBART06G20170,
OBART11G09280, OBART10G06310, OBART11G05680, OBART03G34200, OBART06G05330, OBART02G03210, OBART07G12070, OBART07G17410, OBART01G41680, OBART11G05810, OBART02G19800, OBART08G15760, OBART08G21430, OBART02G26120, OBART06G04140, OBART03G34520, OBART12G03850, OBART03G05090, OBART01G19480, OBART02G31830, OBART08G14840, OBART07G22770, OBART07G18740, OBART12G02810, OBART12G18990,
OBART01G02970, OBART12G09390, OBART08G19480, OBART06G25140, OBART08G05420, OBART01G05590, OBART01G22290, OBART01G30250, OBART07G23420, OBART01G35590, OBART03G13450, OBART10G18840, OBART09G18960, OBART03G01540, OBART01G24430, OBART02G31080, OBART08G13770, OBART02G21060, OBART07G04630, OBART07G15960, OBART03G04510, OBART01G05200, OBART03G28040, OBART06G23820, OBART03G29900,
OBART07G15990, OBART02G05940, OBART09G15810, OBART02G06080, OBART10G16930, OBART04G28920, OBART06G06500, OBART05G05500, GATA, OBART09G10990, OBART06G11350, OBART05G18280, OBART01G02030, OBART11G09170, OBART02G20420, OBART10G06840, OBART06G06150, OBART04G10850, OBART02G07670, OBART06G24020, OBART03G41570, OBART11G06790, OBART01G11610, OBART11G23650, OBART04G03080,
OBART02G05150, OBART08G02370, OBART08G04450, OBART09G14580, OBART05G15780, OBART09G08180, OBART10G08690, OBART02G00890, OBART05G14080, OBART10G11450, OBART06G02380, OBARTa0081N18.16, OBART11G03640, OBART01G18230, OBART04G05060, OBART12G06640, OBART04G14180, OBART04G06330, OBART12G19940, OBART05G16770, OBART02G20040, EPlOBAG00000000664, OBART05G17660, OBART03G13690, OBART01G27390,
OBART03G05030, OBART02G03660, OBART07G24300, OBART09G18120, OBART07G08510, OBART05G13190, OBART05G19290, OBART08G03000, OBART05G04730, OBART07G22440, OBART08G18080, OBART11G09060, OBART02G06230, EPlOBAG00000002090, OBART12G13070, OBART04G25720, OBART02G38100, OBART06G09270, OBART02G37890, OBART08G23510, OBART08G17720, OBART12G02550, OBART03G10110, OBART07G01740, OBART12G08130,
OBART10G12200, OBART03G32510, OBART01G12500, OBART09G16910, OBART05G19760, OBART01G37950, OBART08G00720, OBART04G19280, OBART01G11130, OBART12G15220, OBART06G02090, OBART06G03700, OBART12G09260, OBART09G08580, OBART02G31670, OBART10G02010, OBART02G24080, OBART11G18790, OBART01G01200, OBART04G16780, OBART08G01240, OBART02G17710, OBART08G12140, OBART02G32380, OBART03G25780,
OBART03G04050, OBART01G23020, OBART11G09690, OBART02G10380, OBART02G37140, OBART05G21550, OBART08G15680, OBART03G35420, OBART08G13870, OBART03G01720, OBART09G07810, OBART09G17580, OBART05G03670, OBART01G08790, OBART01G12130, OBART06G08260, OBART01G01370, OBART03G16770, OBART04G22650, OBART03G01250, OBART06G14620, OBART01G23280, OBART10G10300, OBART08G15290, OBART03G06340,
OBART08G08550, OBART01G12080, OBART03G31920, OBART10G09230, OBART01G32710, OBART11G18980, OBART11G01980, OBART02G31640, OBART05G11380, OBART06G18520, OBART12G20050, OBART03G17710, OBART02G07410, OBART08G04850, OBART05G12360, OBART04G20840, OBART11G02360, OBART06G22230, OBART05G19870, OBART03G07420, OBART08G19680, OBART07G13920, OBART07G26820, OBART02G21490, EPlOBAG00000000483,
OBART03G18440, OBART06G06120, OBART06G27570, OBART01G23150, EPlOBAG00000000512, OBART07G17810, OBART12G13460, OBART08G05820, OBART01G02750, OBART11G15590, OBART12G00250, OBART08G14670, OBART08G12190, OBART09G07990, OBART09G09770, OBART03G31370, OBART01G31030, OBART07G12940, OBART06G28170, OBART07G27300, OBART02G07080, OBART03G01970, OBART01G39800, OBART01G15760, OBART04G14080,
OBART08G17680, OBART06G14640, OBART05G09010, OBART06G22800, OBART09G03920, OBART05G26930, OBART02G00760, OBART11G04640, OBART01G30360, OBART03G12980, OBART03G39940, OBART06G22590, OBART06G09170, OBART09G19820, OBART01G08340, OBART05G24180, OBART09G20510, OBART06G00040, OBART03G33030, OBART08G05330, OBART06G04230, OBART08G03530, OBART03G18450, OBART02G24410, OBART01G06190,
OBART03G09490, OBART10G02510, OBART01G16510, OBART12G09330, OBART07G14010, OBART11G14750, EPlOBAG00000002367, OBART07G21640, OBART07G25500, OBART07G18080, OBART05G04410, OBART12G18430, OBART01G17180, OBART01G01580, OBART01G10030, OBART01G35150, OBART12G13030, OBART04G08720, OBART01G22380, EPlOBAG00000000243, OBART08G04560, OBART12G15450, OBART02G09150, OBART04G01470, OBART08G20000,
OBART03G04210, OBART12G18420, OBART06G04090, OBART01G26820, OBART01G03070, OBART01G44640, OBART01G32270, EPlOBAG00000001379, OBART07G14420, OBART10G08720, OBART03G25140, OBART09G15350, OBART10G13750, OBART03G25130, OBART08G22230, OBART05G15080, OBARTa0025D24.13, OBART03G12340, OBART01G26860, OBART01G40650, OBART08G14280, OBART04G05800, OBART10G09080, OBART04G05760, OBART09G15500,
OBART03G33340, OBART11G00400, OBART06G06110, OBART07G02270, OBART10G05950, OBART02G21050, OBART01G24020, OBART03G15220, OBART03G11610, OBART03G36270, OBART09G08110, OBART12G14650, OBART07G03670, OBART07G15070, OBART01G39300, OBART03G08190, OBART06G11000, OBART08G02170, OBART07G07670, OBART03G13030, OBART08G19460, OBART11G21810, OBART06G16730, OBART04G27530, OBART03G22490,
OBART05G25790, OBART12G15720, OBART12G05090, OBART02G14490, OBART08G07600, OBART03G39690, OBART01G02780, OBART06G07950, OBART08G11370, OBART04G20340, OBART06G20550, OBART07G23970, OBART01G07130, OBART06G04200, OBART10G18780, OBART08G13860, OBART03G13210, OBART01G15110, OBART04G02320, OBART03G00160, OBART09G07320, OBART03G30210, OBART01G40960, OBART10G08880, OBART06G26970,
OBART05G00950, OBART01G21350, OBART06G22000, OBART02G15100, OBART04G08200, OBART06G16640, OBART05G08090, OBART05G22810, OBART12G10820, OBART10G15010, OBART09G00540, OBART09G16000, OBART01G01430, OBART11G15910, OBART03G24450, OBART03G27780, OBART11G08360, OBART03G20470, OBART05G09240, OBART07G02790, OBART11G00450, OBART02G24890, OBART06G07690, OBART12G11860, OBART02G11540,
OBART02G01970, OBART12G09060, OBART03G33180, OBART01G40070, OBART01G30690, OBART06G15250, OBART01G02910, OBART01G45660, OBART03G36570, OBART07G12960, OBART02G28780, OBART11G23310, OBART04G05010, OBART11G03190, OBART12G00920, OBART03G12050, OBART12G04270, OBART06G07330, OBART03G22860, OBART06G10130, OBART01G32590, OBART11G19380, OBART05G00490, OBART02G01260, OBART12G02760,
OBART01G10850, OBART01G45210, OBART04G08330, OBART09G01500, OBART08G06880, OBART01G37930, OBART10G10290, OBART03G39040, OBART12G04470, OBART10G12130, OBART08G10690, OBART01G45110, OBART12G13110, OBART05G07330, OBART07G07390, EPlOBAG00000000432, OBART06G14900, TOP6A, OBART01G01500, OBART09G03810, OBART01G39480, OBART11G08400, OBART09G15740, OBART02G28920, OBART10G16750,
OBART08G12730, OBART12G17490, OBART03G37890, OBART07G11330, OBART03G11500, OBART08G21800, OBART02G04060, OBART03G02030, OBART02G31020, OBART06G02200, OBART01G09240, OBART05G01570, EPlOBAG00000000236, OBART02G05050, OBART09G02590, OBART09G02830, OBART08G15350, OBART03G00220, OBART11G00220, OBART01G38870, OBART10G13140, OBART04G08430, OBART07G02800, OBART10G11130, OBART01G31580,
OBART05G04190, OBART01G02690, OBART04G15420, OBART12G04590, OBART12G11700, OBART03G07880, OBART10G09000, OBART07G27530, OBART01G19220, OBART03G22960, OBART06G24520, OBART01G45090, OBART05G21850, OBART03G08230, OBART09G04980, OBART11G19790, OBART11G20690, OBART02G14950, OBART08G11050, OBART06G08190, OBART03G29010, OBART06G04630, OBART08G15650, OBART12G07280, OBART06G03180,
OBART11G07900, OBART05G19330, OBART02G23440, OBART02G02820, OBART10G14060, OBART01G43960, OBART01G01400, OBART06G18370, OBART01G07940, OBART05G19080, OBART04G19030, OBART09G09050, OBART08G18480, OBART01G42990, OBART07G13660, OBART05G02980, OBART02G37960, EPlOBAG00000000492, OBART12G03550, OBART08G04990, OBART07G08970, OBART08G09740, OBART08G19860, OBART04G17310, OBART11G21020,
EPlOBAG00000001299, OBART11G15580, OBART09G16830, OBART12G11730, OBART01G29030, OBART04G06130, OBART03G05610, OBART12G16860, OBART05G26980, OBART04G27930, OBART01G43360, OBART06G22610, OBART01G44280, OBART02G21620, OBART04G05970, OBART11G08350, OBART03G39230, OBART02G03220, OBART11G08100, OBART02G01020, OBART01G41310, OBART04G13620, OBART04G10060, OBART03G35700, OBART07G24740,
OBART01G41450, OBART12G19790, OBART03G33360, OBART02G01420, OBART06G11170, OBART01G29710, OBART03G10670, OBART05G09180, OBART06G02810, OBART02G01130, OBART12G03380, OBART03G01460, OBART07G05230, OBART11G20440, EPlOBAG00000002504, OBART05G21600, OBART02G33440, OBART04G14210, OBART06G24840, OBART12G04680, OBART07G25100, OBART01G08700, OBART07G18940, OBART02G00580, OBART01G29410,
OBART07G24110, OBART02G16000, OBART11G10780, OBART03G27190, OBART02G01780, OBART06G25020, OBART07G26570, OBART01G01800, OBART02G10010, OBART02G33760, OBART08G06640, EPlOBAG00000001888, OBART09G01490, OBART09G03580, EPlOBAG00000002256, OBART07G00410, OBART05G01160, OBART07G18120, OBART09G09290, OBART03G01080, OBART07G08670, OBART06G21750, OBART07G00920, OBART11G21230, OBART11G15790,
OBART02G32940, OBART03G41810, OBART03G12680, OBART03G05190, OBART08G04340, OBART11G21170, OBART09G11420, OBART07G03250, OBART08G21440, OBART01G40750, OBART03G21430, OBART02G14790, EPlOBAG00000000612, OBART01G12070, OBART02G30720, OBART08G10610, PFK, OBART02G17010, OBART01G33150, OBART10G14650, OBART01G28490, OBART04G24310, OBART02G02250, OBART10G15030, OBART02G14480,
OBART06G19690, OBART05G11300, OBART08G12830, OBART03G08080, OBART07G13970, OBART05G05430, OBART10G17680, OBART06G15320, OBART09G16760, OBART07G08090, OBART02G10560, OBART04G23580, OBART08G01450, OBART06G22780, OBART03G38240, OBART01G25110, OBART04G11070, OBART02G32410, OBART02G00390, OBART07G18590, OBART07G21580, OBART07G02640, OBART06G08650, OBART12G10890, OBART12G18540,
OBART11G23420, OBART07G25300, OBART07G25110, OBART01G45620, OBART12G13390, OBART06G19990, OBART10G13890, OBART10G17400, OBART02G29090, OBART07G04080, OBART12G03980, OBART01G24080, OBART03G39280, OBART01G04620, OBART07G02900, OBART04G21160, OBART08G01210, OBART04G05410, OBART01G32080, OBART01G41030, OBART03G27000, OBART11G18990, OBART10G02020, OBART05G02500, OBART03G15820,
OBART01G05900, OBART01G22780, OBART01G14150, OBART04G20620, OBART08G22020, OBART09G10290, OBART05G01110, OBART06G14790, OBART07G10890, OBART01G30420, OBART08G13220, OBART08G16000, OBART03G21670, OBART08G04070, OBART06G21340, OBART09G10190, OBART04G05770, OBART02G38500, OBART08G20780, OBART08G22920, OBART01G16400, OBART03G06720, OBART03G11280, OBART05G09430, OBART06G25890,
OBART01G33660, OBART11G03410, OBART03G01420, OBART02G02510, OBART10G07480, OBART06G22140, OBART03G26440, OBART02G06280, OBART03G15080, OBART01G09790, OBART08G23630, OBART01G00020, OBART11G04220, OBART11G15200, OBART07G06650, OBART01G12730, OBART01G45450, OBART03G36740, OBART03G30410, OBART12G13640, OBART04G24960, OBART06G22910, OBART06G21120, OBART02G32630, OBART08G13540,
OBART08G23690, OBART02G34590, OBART04G21100, OBART05G15470, OBART09G15260, EPlOBAG00000002062, OBART12G02960, OBART03G37450, OBART04G04260, OBART01G30490, OBART04G26340, OBART04G16280, OBART11G18690, OBART02G37470, OBART04G17770, OBART01G03430, OBART03G05710, OBART12G10730, OBART05G07010, OBART02G15020, OBART06G06240, OBART06G24050, OBART03G41380, OBART01G04080, OBART08G13670,
OBART04G23910, OBART05G19850, OBART02G32280, OBART07G21650, OBART07G21380, OBART05G01060, OBART01G03090, OBART04G12240, OBART10G11150, OBART05G04780, OBART12G11630, OBART08G00660, OBART10G19170, OBART01G23820, OBART02G18890, OBART03G17270, OBART11G23120, OBART03G02200, OBART04G28470, OBART01G34290, OBART08G16880, OBART06G13020, OBART12G03300, OBART02G30600, OBART09G16270,
OBART01G02990, OBART12G00040, OBART02G15210, OBART12G03710, OBART11G15840, OBART08G14870, OBART03G39460, OBART11G03900, OBART07G01320, OBART04G03220, OBART06G08340, OBART05G25980, OBART01G45230, OBART06G09260, OBART03G26860, OBART02G00430, OBART12G19340, OBART11G10900, OBART10G15630, OBART03G05530, OBART05G08500, OBART03G15580, OBART08G00850, OBART03G39740, OBART03G28890,
EPlOBAG00000001522, OBART02G12260, OBART11G07760, EPlOBAG00000000348, OBART04G00550, OBART02G04640, OBART03G10860, OBART02G14300, OBART04G00990, OBART06G18790, OBART07G22220, OBART09G09130, OBART02G37820, OBART08G13230, OBART09G16310, OBART12G12260, OBART10G02410, OBART12G04190, OBART05G27080, OBART01G01530, OBART10G08710, OBART01G32060, OBART07G21920, OBART06G20200, OBART01G10330,
OBART04G30240, OBART12G08300, OBART02G17110, OBART07G26550, OBART09G19600, OBART11G04230, OBART04G07010, OBART04G03960, OBART09G17400, OBART08G15250, OBART01G10940, OBART12G01680, OBART04G25850, OBART03G27070, OBART02G35940, OBART05G00680, OBART02G24180, OBART11G07870, OBART02G01730, OBART02G02980, OBART06G17420, OBART07G24840, OBART03G32890, OBART11G00170, OBART01G32340,
OBART11G03860, OBART07G13680, OBART10G12180, OBART03G01900, EPlOBAG00000002709, EPlOBAG00000000448, OBART03G28270, OBART08G06090, OBART05G02620, OBART01G20710, OBART08G05090, OBART07G05790, OBART01G40450, OBART11G06970, OBART07G01110, OBART02G33310, OBART04G00470, OBART06G10090, OBART01G44440, OBART01G04130, OBART01G01900, OBART09G13260, OBART07G14770, OBART03G37490, OBART09G05910,
OBART02G05900, OBART02G04470, OBART03G02730, EPlOBAG00000001558, OBART07G27000, OBART03G16190, OBART06G01180, OBART08G04360, OBART05G08860, OBART02G23840, OBART06G08990, OBART08G05260, OBART05G12450, OBART07G10920, OBART07G18730, OBART02G19190, OBART02G14330, OBART04G27580, OBART04G30170, OBART02G15120, OBART12G10290, OBART06G16120, OBART07G19780, EPlOBAG00000001951, OBART01G34950,
OBART04G10620, OBART05G24480, OBART06G21150, OBART10G14020, OBART05G25090, OBART02G30580, OBART01G20820, OBART01G24100, OBART04G29620, OBART02G29870, OBART06G07480, OBART09G08700, OBART01G19300, OBART03G35810, OBART05G15700, OBART04G00770, OBART04G28960, OBART10G07070, OBART01G10150, OBART06G11140, OBART02G23040, OBART12G05110, OBART02G30390, OBART04G27290, OBART12G04450,
OBART07G15150, OBART06G08540, OBART08G19580, OBART08G09770, OBART05G17560, OBART07G20800, OBART02G20700, OBART10G19480, OBART06G25500, OBART12G15980, OBART04G28130, OBART11G19440, OBART06G23290, OBART11G14320, OBART01G25570, OBART02G33660, OBART12G08270, OBART09G11850, OBART07G14570, OBART12G05300, OBART09G13660, OBART07G03130, OBART11G12370, EPlOBAG00000000002, OBART01G12290,
OBART06G18390, OBART07G02750, OBART02G18730, OBART08G21340, OBART09G10730, OBART05G03950, OBART10G17770, OBART07G03200, OBART11G02340, OBART03G14540, OBART06G18280, OBART11G04030, OBART11G04940, OBART05G25960, OBART03G41260, OBART03G41890, OBART03G01950, OBART01G11330, OBART03G07610, OBART08G23120, OBART10G07850, OBART02G03310, OBART01G38680, OBART03G22200, OBART03G17040,
OBART04G02980, OBART10G04370, OBART04G03350, OBART01G42660, OBART09G14160, OBART09G03720, OBART12G03750, OBART10G02720, OBART07G24770, OBART01G17460, OBART01G11280, OBART06G07430, OBART11G03170, OBART08G05350, OBART02G09360, OBART02G04730, OBART10G16660, OBART04G07960, OBART04G10950, OBART06G15110, OBART03G06420, OBART05G23470, OBART06G06880, OBART03G38910, OBART02G05650,
OBART02G36500, OBART11G06230, OBART02G26200, OBART09G11510, OBART04G21190, OBART08G18070, OBART07G19160, OBART04G12630, OBART02G12090, OBART08G01330, OBART06G22480, OBART01G18910, OBART10G02910, OBART10G00470, OBART06G12780, OBART02G30650, OBART06G05230, OBART06G26440, OBART08G16130, OBART03G28460, OBART02G25040, OBART04G26330, OBART03G40190, OBART04G26460, OBART04G11130,
OBART07G22160, OBART05G25740, OBART11G19680, OBART06G25260, OBART03G15940, OBART06G27790, OBART12G05290, OBART02G04530, OBART01G01930, OBART06G27990, OBART08G15330, OBART06G24740, OBART05G25040, OBART11G17660, OBART10G09820, OBART01G18720, OBART04G30390, OBART10G12360, OBART12G02190, OBART07G04650, OBART11G09090, OBART08G20220, OBART01G00640, OBART09G18100, OBART01G03970,
OBART09G19120, OBART12G19470, EPlOBAG00000000712, OBART05G04420, OBART05G27370, OBART04G22390, OBART02G04430, OBART07G11690, OBART01G04590, OBART08G08360, OBART01G45130, OBART06G24830, OBART07G09170, OBART10G15760, OBART02G01430, OBART09G03910, OBART03G39590, OBART07G08900, OBART05G07220, OBART06G04050, OBART01G17830, OBART02G33260, OBART03G40840, OBART03G25050, OBART12G06840,
OBART04G03010, OBART01G27170, OBART06G22500, OBART08G06110, OBART12G01360, OBART01G26560, OBART08G20660, OBART03G03550, OBART07G10710, OBART06G25250, OBART04G30060, OBART11G20200, OBART03G06770, OBART02G24900, OBART01G02640, OBART03G37290, OBART11G13680, OBART07G13910, OBART03G18070, OBART09G04350, OBART02G24640, OBART03G23960, OBART01G45280, OBART03G31170, OBART07G25360,
OBART07G13090, OBART07G05830, OBART04G05600, OBART04G15620, OBART02G00150, OBART01G45250, OBART11G11680, OBART07G02530, OBART04G24890, OBART09G19540, OBART10G11440, OBART02G33180, OBART02G27490, OBART12G07850, OBART01G23010, OBART01G23430, OBART02G26480, OBART12G18060, OBART02G27270, OBART01G25560, OBART10G10220, OBART09G02510, OBART03G41120, OBART02G17640, OBART09G19690,
OBART04G19190, OBART06G15740, OBART09G02840, OBART10G03700, OBART06G00030, OBART03G11720, OBART02G20930, OBART04G06590, OBART08G14580, OBART07G01050, OBART03G05280, OBART03G34710, OBART11G01510, OBART02G13430, OBART02G10340, OBART08G20290, OBART02G10790, OBART07G00190, OBART07G13780, OBART06G16980, OBART11G01050, OBART05G26900, OBART08G23970, OBART01G38860, OBART05G00820,
OBART01G03740, OBART03G30890, EPlOBAG00000000509, OBART02G30570, OBART08G17780, OBART11G11080, OBART02G17450, OBART02G02430, OBART05G26870, OBART07G02360, OBART08G20150, OBART01G09760, OBART07G05140, OBART06G09760, OBART10G19720, OBART07G08340, OBART11G03110, OBART03G10830, OBART02G12680, OBART02G07380, OBART08G15460, OBART03G31100, OBART03G26830, OBART07G05980, OBART12G11310,
OBART04G00140, OBART01G22960, OBART02G29590, OBART09G15540, OBART05G14570, OBART06G06750, OBART07G02290, OBART08G08240, OBART03G17940, OBART03G28980, OBART02G22950, OBART06G02540, OBART09G08380, OBART06G23090, OBART03G34680, OBART04G16940, EPlOBAG00000000912, OBART08G12460, OBART08G14190, OBART06G10600, OBART01G30500, OBART01G17220, OBART02G02870, OBART01G00370, OBART10G15230,
OBART05G08730, OBART04G08980, OBART03G36990, OBART11G09080, OBART07G27290, OBART06G24340, OBART05G27920, OBART06G09230, OBART09G08900, OBART10G09860, OBART10G15940, OBART05G14100, OBART12G02670, OBART06G21630, OBART04G21860, OBART04G06430, OBART01G03640, OBART11G02090, OBART11G02540, OBART09G18400, OBART01G17170, OBART07G13250, OBART06G27160, OBART01G43200, OBART01G19880,
OBART02G14650, OBART11G08290, OBART05G21110, OBART02G17440, OBART08G20470, OBART04G28980, OBART01G07550, OBART03G38530, OBART10G02240, OBART05G04050, OBART10G04540, OBART10G07010, OBART11G13720, GCP1, OBART03G08820, OBART09G18530, OBART01G23230, OBART11G14450, OBART06G15570, OBART07G00070, OBART12G07110, OBART03G24400, OBART04G10210, OBART03G32210, OBART01G11150,
OBART11G12720, OBART03G36700, OBART08G12790, OBART06G21240, OBART08G07870, OBART02G06200, OBART01G11060, OBART05G25100, OBART04G19490, OBART06G02280, OBART01G38660, OBART05G13550, OBART11G06690, OBART04G01370, OBART09G14680, OBART06G23200, OBART04G12010, OBART03G26370, OBART01G43510, OBART06G25570, OBART06G23660, EPlOBAG00000001889, OBART07G04570, OBART05G06020, OBART09G19390,
OBART03G37940, OBART05G01550, OBART03G12500, OBART05G27640, OBART08G07530, OBART05G10110, OBART08G14920, OBART06G04460, OBART11G08720, OBART03G26540, OBART06G20350, OBART06G20010, OBART02G19240, OBART02G24660, OBART03G38150, OBART03G25570, OBART08G23520, OBART10G14960, OBART07G14000, OBART12G10120, OBART06G24710, OBART05G10900, OBART12G10010, OBART03G10400, OBART06G00460,
OBART11G06310, OBART12G18810, OBART03G15980, OBART06G12900, OBART05G10530, OBART09G05290, EPlOBAG00000001949, OBART09G14910, OBART06G19530, OBART03G22910, OBART03G02330, OBART10G03440, OBART01G01770, OBART02G22480, OBART01G43130, OBART05G18070, OBART10G05780, OBART10G04120, OBART03G30320, OBART11G03560, OBART05G01210, OBART12G06550, OBART02G31840, OBART01G23930, OBART10G07650,
OBART04G29530, OBART09G17330, OBART06G25320, OBART02G05530, OBART03G25350, OBART02G21040, OBART06G15090, OBART07G08820, OBART04G30190, OBART03G25010, EPlOBAG00000000274, OBART03G37120, OBART01G28150, OBART01G20770, OBART11G11790, OBART02G14060, OBART07G20340, OBART12G09290, OBART03G19980, OBART05G15110, OBART03G26590, OBART10G11100, OBART07G14350, OBART01G36730, OBART03G31950,
OBART06G17750, OBART07G16570, OBART09G10360, OBART02G07510, OBART03G28350, EPlOBAG00000000438, OBART08G06040, OBART12G05180, OBART08G13500, OBART06G04290, OBART02G09830, OBART07G00820, OBART03G17020, OBART10G08450, OBART04G29360, OBART02G16010, OBART12G03670, OBART09G15100, OBART12G07290, OBART03G34290, OBART12G04920, OBART08G18790, OBART03G40090, OBART09G14010, OBART05G07900,
OBART11G06510, OBART02G28570, OBART03G41620, OBART02G23150, OBART06G00830, OBART07G10370, OBART09G13370, OBART12G19230, OBART04G27940, OBART08G18570, OBART05G26240, OBART01G16700, OBART05G09970, OBART05G00690, OBART05G28110, OBART01G34110, OBART04G05940, OBART06G17570, OBART12G04090, OBART06G12040, OBART01G35060, OBART05G24770, OBART02G12710, OBART04G05470, OBART02G34610,
OBART01G05730, OBART06G01340, OBART01G42300, OBART03G22830, OBART04G06210, OBART01G35120, OBART10G02620, OBART07G14190, OBART05G16380, OBART02G33490, OBART10G02100, OBART12G12820, OBART01G40900, OBART02G10960, OBART04G14790, OBART07G02630, OBART07G27230, OBART02G28270, OBART01G22630, OBART03G40400, OBART05G20190, OBART02G37590, OBART02G01120, OBART11G18750, OBART07G03910,
OBART11G17040, OBART06G00770, OBART09G11380, OBART04G08350, OBART11G05900, OBART04G08280, OBART02G14820, OBART11G17520, OBART11G10630, OBART04G24700, OBART08G10030, OBART06G23270, OBART07G27210, OBART03G19480, OBART10G07940, EPlOBAG00000000221, OBART02G03440, OBART03G40340, OBART03G30420, OBART02G07960, OBART02G29020, OBART09G01430, OBART10G12510, OBART06G14870, OBART03G17240,
OBART01G11370, OBART01G06280, OBART11G15430, OBART01G36820, OBART12G14410, OBART07G11470, OBART10G13370, OBART07G26470, OBART04G19760, OBART01G03390, OBART01G18640, OBART03G08280, OBART10G14040, OBART06G17910, OBART09G10200, OBART05G23400, OBART03G15360, OBART09G09420, OBART02G09220, OBART04G07380, OBART07G05990, OBART04G30640, MCM7, OBART11G23080, OBART09G19300,
OBART05G11130, OBART02G17000, OBART09G11330, OBART03G40750, OBART08G08510, OBART10G10230, OBART09G20160, OBART02G09280, OBART08G21070, OBART01G08190, OBART05G02250, OBART01G23160, OBART02G23740, OBART03G07150, OBART01G06100, OBART01G11930, OBART01G22810, OBART11G13430, OBART03G33420, OBART03G16980, OBART06G08750, OBART02G36430, OBART04G23790, OBART12G18740, OBART03G00870,
OBART08G19380, OBART03G02230, OBART05G11770, OBART03G23450, OBART05G00900, OBART01G16060, OBART09G15140, OBART03G11090, OBART06G07320, OBART07G06220, OBART04G17410, OBART01G08630, OBART12G14250, OBART03G14660, OBART12G08960, OBART07G16260, EPlOBAG00000000093, OBART11G11360, OBART07G18580, OBART01G32510, OBART01G04960, OBART03G21620, OBART02G13170, OBART05G05350, OBART02G12050,
OBART02G03390, OBART01G41740, OBART09G10600, OBART07G04370, OBART02G06100, OBART06G07370, OBART06G15300, OBART09G15640, OBART10G16120, OBART07G02850, OBART07G15050, OBART08G17220, OBART03G21130, OBART02G34970, OBART10G13100, OBART05G14700, OBART08G18700, OBART01G39510, OBART03G01170, OBART06G05690, OBART03G35270, OBART07G11480, OBART02G20430, OBART04G25800, OBART04G15660,
OBART10G05760, OBART04G08810, OBART01G42600, OBART03G22790, OBART03G07600, OBART05G07040, OBART06G23100, OBART04G24010, OBART10G16940, OBART07G03920, OBART02G09440, OBART12G03230, OBART04G30000, OBART12G13240, OBART12G05410, OBART12G14560, OBART08G08470, OBART01G24990, OBART02G16870, OBART12G11740, OBART01G19080, OBART01G44180, OBART09G19260, OBART06G23500, OBART01G14620,
OBART06G02830, OBART04G03340, OBART03G03410, OBART01G43850, OBART05G22400, OBART11G20850, OBART01G04870, OBART02G12480, OBART06G23560, OBART02G22390, OBART03G03900, OBART05G05330, OBART01G44010, OBART02G13330, OBART01G33910, OBART10G00050, OBART04G01360, OBART02G26530, OBART01G25470, OBART02G24710, OBART01G19230, OBART08G13970, OBART05G14870, OBART04G20490, OBART07G09120,
OBART04G07700, OBART07G03210, OBART03G16450, OBART08G20480, EPlOBAG00000001333, OBART07G00610, OBART05G19320, OBART11G09390, OBART04G18730, OBART09G09190, OBART07G03630, OBART03G18240, OBART05G19300, OBART03G24180, OBART03G21530, OBART10G10590, OBART07G06100, OBART07G16050, OBART02G19180, OBART08G20880, OBART04G03160, OBART10G00700, OBART05G27310, OBART01G15970, OBART11G21800,
OBART08G08580, OBART10G15120, OBART06G06990, OBART02G00980, OBART08G16870, OBART03G31430, OBART06G04040, OBART02G33840, OBART06G17170, OBART09G08620, OBART01G40370, OBART01G02440, OBART06G13870, OBART09G08320, OBART04G29260, OBART11G08220, EPlOBAG00000002621, OBART01G00970, OBART01G23000, OBART03G27980, OBART02G11630, OBART08G15240, OBART11G12120, OBART08G18150, OBART01G05700
